Phospholipid metabolism in Plasticicumulans lactativorans

Class: Lipid metabolism. Proteins placed by automatic annotation (unreviewed entries).

Member: acyl phosphate:glycerol-3-phosphate acyltransferase (EC 2.3.1.275). Genes: plsY (EV699_1057, A0A4R2LRF9)
  an acyl phosphate + sn-glycerol 3-phosphate = a 1-acyl-sn-glycero-3-phosphate + phosphate [RHEA:34075]
Member: phosphate acyltransferase (EC 2.3.1.274). Genes: plsX (EV699_103184, A0A4R2LC78)
  a fatty acyl-[ACP] + phosphate = an acyl phosphate + holo-[ACP] [RHEA:42292]
